Organism: Microlunatus flavus. Proteins placed by automatic annotation (unreviewed entries).

Sub-pathway: N-formimidoyl-L-glutamate from L-histidine
Step 1 of 3: histidine ammonia-lyase (EC 4.3.1.3). Genes: SAMN05421756_11325 (A0A1H9N951)
  L-histidine = trans-urocanate + NH4(+) [RHEA:21232]
Step 2 of 3: urocanate hydratase (EC 4.2.1.49). Genes: hutU (SAMN05421756_11326, A0A1H9N8W5)
  4-imidazolone-5-propanoate = trans-urocanate + H2O [RHEA:13101]
Step 3 of 3: imidazolonepropionase (EC 3.5.2.7). Genes: hutI (SAMN05421756_11329, A0A1H9N9M2)
  4-imidazolone-5-propanoate + H2O = N-formimidoyl-L-glutamate [RHEA:23660]

Pathway: L-histidine degradation into L-glutamate (amino-acid degradation) in Microlunatus flavus.
